Organism: Ursus maritimus. Proteins placed by automatic annotation (unreviewed entries).

Sub-pathway: (R)-mevalonate from acetyl-CoA
Step 2 of 3: hydroxymethylglutaryl-CoA synthase (EC 2.3.3.10). Genes: HMGCS1 (A0A384C7D4), HMGCS2 (A0A384DC34)
  acetoacetyl-CoA + acetyl-CoA + H2O = (3S)-3-hydroxy-3-methylglutaryl-CoA + CoA + H(+) [RHEA:10188]
Step 3 of 3: hydroxymethylglutaryl-CoA reductase (NADPH) (EC 1.1.1.34). Genes: HMGCR (A0A384C3U3)
  (R)-mevalonate + 2 NADP(+) + CoA = (3S)-3-hydroxy-3-methylglutaryl-CoA + 2 NADPH + 2 H(+) [RHEA:15989]

Pathway: (R)-mevalonate biosynthesis (metabolic intermediate biosynthesis) in Ursus maritimus.
